Succinyl-CoA degradation in Fusarium subglutinans

Class: Ketone metabolism. Proteins placed by automatic annotation (unreviewed entries).

Sub-pathway: acetoacetyl-CoA from succinyl-CoA
Step 1 of 1: 3-oxoacid CoA-transferase (EC 2.8.3.5). Genes: FSUBG_12614 (A0A8H5L662), FSUBG_10652 (A0A8H5LFF1), FSUBG_8578 (A0A8H5USC0)
  a 3-oxo acid + succinyl-CoA = a 3-oxoacyl-CoA + succinate [RHEA:24564]
